Toll-like Receptor Cascades

Organism: Danio rerio
Source: Reactome R-DRE-168898; GO: toll-like receptor signaling pathway (GO:0002224)

Inferred computationally, by protein orthology, from the curated human pathway; names of forms and residue numbers follow that pathway's proteins.

Evidence (PubMed): 15950447, 12893815, 14751757, 15976490, 15585605

Parent pathway: Innate Immune System
Sub-pathways:
- Toll Like Receptor 10 (TLR10) Cascade
- Trafficking and processing of endosomal TLR
- Toll Like Receptor 3 (TLR3) Cascade
- Toll Like Receptor 4 (TLR4) Cascade
- Regulation of TLR by endogenous ligand
- Toll Like Receptor 7/8 (TLR7/8) Cascade
- Toll Like Receptor 2 (TLR2) Cascade
- Toll Like Receptor 5 (TLR5) Cascade
- Toll Like Receptor 9 (TLR9) Cascade

Genes (sub-pathways included) (82): A0A0N4SUD2, A0A0R4IJE4, A0A0R4IN79, A0A0R4IR32, A0A8M1NBX3, A0A8N7T7L4, E7EYZ1, E7F4Y9, F1QBC9, F1QDJ2, F1QIZ9, F1QR37, F1QWS9, atf1, casp10, chuk, creb1b, cul1a, dusp3a, dusp4, dusp6, dusp7, fosab, gsdmeb, hmgb1a, ikbip, ikbkb, ikbkg, irak1, irf5, irf7, jun, map2k4a, map2k6, map2k7, map3k7, mapk1, mapk11, mapk14a, mapk14b, mapk3, mapk7, mapk8b, mapk9, mapkapk2a, mapkapk3, n4bp1, nlrx1, nod2, optn, pafah1b1a, peli1b, peli2, peli3, ppp2caa, ppp2cb, ppp2r1ba, ppp2r1bb, ppp2r5d, ptpn4a, ripk2, rps27a, rps6ka2, rps6ka3a, rps6ka5, skp1, tab2, tab3, tank, tbk1, ticam1, tlr1, tlr4bb, traf3, traf6, uba52, ubc, ube2na, ube2nb, ube2v1, unc93b1, vrk3